# Cationic antimicrobial peptide (CAMP) resistance - Cupriavidus sp. USMAHM13
KEGG pathway ccup01503
Organism: Cupriavidus sp. USMAHM13 (Prokaryotes > Bacteria > Betaproteobacteria > Cupriavidus)
Derived from the reference map by orthology, which does not show that the pathway is active here.
Class: Human Diseases > Drug resistance: antimicrobial

Interactions and regulation (reference wiring, genes placed by orthology)
  Key: -> activation, -| inhibition, => induced expression, =| repressed expression, --- binding, -+- dissociation, ..> indirect effect, -/- lost interaction, ... state change.
  BKK81_28580 [parR] => BKK81_28825 [arnC]; BKK81_28810 [arnD]
  BKK81_25135 [acrA] group (BKK81_25135 [acrA], BKK81_26600 [acrA], BKK81_01740 [acrA], BKK81_02555 [acrA], BKK81_15920 [acrA]) --- BKK81_25140 [acrB] group (BKK81_25140 [acrB], BKK81_26595 [acrB], BKK81_01745 [acrB], BKK81_02550 [acrB])
  the complex of BKK81_25135 [acrA] group + BKK81_25140 [acrB] group --- BKK81_21995 [tolC]/BKK81_10695 [tolC]
  BKK81_09795 [lpxA] -> KDO2-lipid A

Genes
  BKK81_28580: DNA-binding response regulator [K18073]
  BKK81_28825: glycosyltransferase [K10012; EC 2.4.2.53]
  BKK81_28810: 4-deoxy-4-formamido-L-arabinose-phosphoundecaprenol deformylase [K13014; EC 3.5.1.-]
  BKK81_05650: N-acetylmuramoyl-L-alanine amidase [K01448; EC 3.5.1.28]
  BKK81_26180: hypothetical protein [K01448; EC 3.5.1.28]
  BKK81_32305: peptidase [K04771; EC 3.4.21.107]
  BKK81_21050: peptidase [K04771; EC 3.4.21.107]
  BKK81_28420: peptidase [K04771; EC 3.4.21.107]
  BKK81_14615: serine peptidase [K04771; EC 3.4.21.107]
  BKK81_29080: serine protease [K04771; EC 3.4.21.107]
  BKK81_25695: hypothetical protein [K04771; EC 3.4.21.107]
  BKK81_03185: disulfide bond formation protein DsbA [K03673; EC 1.8.4.15]
  BKK81_08960: peptidylprolyl isomerase [K03767; EC 5.2.1.8]
  BKK81_25135: hypothetical protein [K03585]
  BKK81_26600: efflux transporter periplasmic adaptor subunit [K03585]
  BKK81_01740: efflux transporter periplasmic adaptor subunit [K03585]
  BKK81_02555: efflux transporter periplasmic adaptor subunit [K03585]
  BKK81_15920: efflux transporter periplasmic adaptor subunit [K03585]
  BKK81_25140: multidrug efflux RND transporter permease [K18138]
  BKK81_26595: multidrug efflux RND transporter permease [K18138]
  BKK81_01745: multidrug efflux RND transporter permease subunit [K18138]
  BKK81_02550: multidrug efflux protein [K18138]
  BKK81_21995: type I secretion protein TolC [K12340]
  BKK81_10695: RND transporter [K12340]
  BKK81_09795: acyl-[acyl-carrier-protein]--UDP-N-acetylglucosamine O-acyltransferase [K00677; EC 2.3.1.129]
